Organism: Miscanthus sinensis
Source: MapMan bin assignment (PLAZA 5.0)

Genes assigned to this bin (6):
Misin04G011200, Misin07G534400, Misin08G318300, Misin16G098300, Misin18G119700, Misin19G118300

MapMan bin: Chromatin organisation > post-translational histone modification > histone lysine methylation > JmjC group histone demethylase activities > histone demethylase (PKDM7)
Identifier: 12.3.3.8.4
Parent bin: Chromatin organisation > post-translational histone modification > histone lysine methylation > JmjC group histone demethylase activities
